One subsystem of EMBL GEMs Halarsenatibacter silvermanii SLAS 1, a genome-scale metabolic model of Halarsenatibacter silvermanii SLAS 1: 3 reactions and 3 genes.
The model file names no subsystems; reactions are grouped by the subsystem or pathway that their identifiers have in BiGG, VMH, KEGG or MetaCyc, so a group may be only a fragment of its pathway.

reaction | equation | compartment | EC | gene rule | PMID
ACP1 FMN | FMN + H2O -> Phosphate + Riboflavin | cytosol | 3.1.3.2 | WP_089759209.1 | -
GTP cyclohydrolase II | GTP + 3 H2O -> Formate + 2 H+ + Diphosphate + 2 5 Diamino 6 hydroxy 4 5 phosphoribosylamino pyrimidine | cytosol | - | WP_089760156.1 | -
Diaminohydroxyphosphoribosylaminopyrimidine deaminase | H+ + H2O + 2 5 Diamino 6 hydroxy 4 5 phosphoribosylamino pyrimidine -> 5-Amino-6-(5'-phosphoribosylamino)uracil + Ammonium | cytosol | - | WP_089760151.1 | -

Subsystem: Riboflavin metabolism